NAD biosynthesis in Sphingopyxis alaskensis RB2256

Genome GCF_000013985.1 (Alphaproteobacteria); 7 of 9 orthologous groups present.

- NadB, Aspartate oxidase (COG0029; EC 1.4.3.16): SALA_RS11805 (WP_011542600.1, 528 aa)
  L-aspartate + O2 = iminosuccinate + H2O2
- NadA, Quinolinate synthase (COG0379; EC 2.5.1.72): SALA_RS02345 (WP_011540779.1, 329 aa)
  iminosuccinate + dihydroxyacetone phosphate = quinolinate + phosphate + 2 H2O + H(+)
- NadC, Nicotinate-nucleotide pyrophosphorylase (COG0157; EC 2.4.2.19): SALA_RS05800 (WP_041383124.1, 282 aa)
  nicotinate beta-D-ribonucleotide + CO2 + diphosphate = quinolinate + 5-phospho-alpha-D-ribose 1-diphosphate + 2 H(+)
- NadD, Nicotinate mononucleotide adenylyltransferase (COG1057; EC 2.7.7.18): SALA_RS02905 (WP_011540889.1, 217 aa)
  nicotinate beta-D-ribonucleotide + ATP + H(+) = deamido-NAD(+) + diphosphate
- NadE, NAD+ synthase (COG0171; EC 6.3.1.5): SALA_RS14970 (WP_011543212.1, 556 aa)
  deamido-NAD(+) + NH4(+) + ATP = AMP + diphosphate + NAD(+) + H(+)
- PncC, Nicotinamide mononucleotide deamidase (COG1546; EC 3.5.1.42): SALA_RS06460 (WP_011541576.1, 185 aa)
  beta-nicotinamide D-ribonucleotide + H2O = nicotinate beta-D-ribonucleotide + NH4(+)
- NadR3, Ribosylnicotinamide kinase (COG3172; EC 2.7.1.22): SALA_RS15890 (WP_011543395.1, 172 aa)
  beta-nicotinamide D-riboside + ATP = beta-nicotinamide D-ribonucleotide + ADP + H(+)
Not found in this genome: PncB (COG1488), NadR (COG1056)
